Organism: Dioscorea dumetorum
Source: MapMan bin assignment (PLAZA 5.0)

Genes assigned to this bin (12):
DDU011G0009, DDU014G0033, DDU047G0027, DDU123G0023, DDU252G0016, DDU352G0013, DDU365G0001, DDU512G0392, DDU550G0153, DDU606G0036, DDU613G0449, DDU613G0466

MapMan bin: Chromatin organisation > DNA methylation > RNA-directed DNA methylation (RdDM) pathway > auxiliary factor (MORC)
Identifier: 12.5.1.2
Parent bin: Chromatin organisation > DNA methylation > RNA-directed DNA methylation (RdDM) pathway
